Pentose phosphate pathway - Gemmatimonas aurantiaca
KEGG pathway gau00030
Organism: Gemmatimonas aurantiaca (Prokaryotes > Bacteria > Gemmatimonadota > Gemmatimonas)
Projected from a reference pathway through KEGG orthologs, so not all of it need apply to this organism.
Class: Metabolism > Carbohydrate metabolism

Pentose phosphate pathway, non-oxidative phase, fructose-6P => ribose-5P (module M00007, complete in this genome)
1) D-Fructose 6-phosphate + D-Glyceraldehyde 3-phosphate <=> D-Erythrose 4-phosphate + D-Xylulose 5-phosphate (R01067, EC 2.2.1.1). Catalysed by transketolase: tkt (GAU_3806).
2) D-Erythrose 4-phosphate + D-Fructose 6-phosphate <=> Sedoheptulose 7-phosphate + D-Glyceraldehyde 3-phosphate. Sedoheptulose 7-phosphate + D-Glyceraldehyde 3-phosphate <=> D-Erythrose 4-phosphate + D-Fructose 6-phosphate (R08575, EC 2.2.1.2). Catalysed by transaldolase: tal (GAU_1103).
3) Sedoheptulose 7-phosphate + D-Glyceraldehyde 3-phosphate <=> D-Ribose 5-phosphate + D-Xylulose 5-phosphate (R01641, EC 2.2.1.1). Catalysed by transketolase: tkt.
4) D-Xylulose 5-phosphate <=> D-Ribulose 5-phosphate. D-Ribulose 5-phosphate <=> D-Xylulose 5-phosphate (R01529, EC 5.1.3.1). Catalysed by ribulose-phosphate 3-epimerase: rpe (GAU_0621).
5) D-Ribulose 5-phosphate <=> D-Ribose 5-phosphate. D-Ribose 5-phosphate <=> D-Ribulose 5-phosphate (R01056, EC 5.3.1.6). Catalysed by ribose 5-phosphate isomerase B: rpiB (GAU_1294).

Pentose phosphate pathway (Pentose phosphate cycle) (module M00004, partly present)
1) beta-D-Glucose 6-phosphate => D-Glucono-1,5-lactone 6-phosphate. Reaction R02736 or R10907. No gene is listed for this step.
2) D-Glucono-1,5-lactone 6-phosphate => 6-Phospho-D-gluconate. D-Glucono-1,5-lactone 6-phosphate + H2O <=> 6-Phospho-D-gluconate (R02035, EC 3.1.1.31). Catalysed by 6-phosphogluconolactonase: GAU_0962.
3) 6-Phospho-D-gluconate => D-Ribulose 5-phosphate. Reaction R01528 or R10221. No gene is listed for this step.
4) D-Ribulose 5-phosphate <=> D-Xylulose 5-phosphate. Reaction R01529 (rpe), as in step 4 of module M00007.
5) From the product of step 3: D-Ribulose 5-phosphate <=> D-Ribose 5-phosphate. Reaction R01056 (rpiB), as in step 5 of module M00007.
6) D-Ribose 5-phosphate + D-Xylulose 5-phosphate <=> Sedoheptulose 7-phosphate + D-Glyceraldehyde 3-phosphate. Reaction R01641 (tkt), as in step 3 of module M00007.
7) Sedoheptulose 7-phosphate + D-Glyceraldehyde 3-phosphate <=> D-Erythrose 4-phosphate + D-Fructose 6-phosphate. Reaction R08575 (tal), as in step 2 of module M00007.
8) D-Erythrose 4-phosphate + D-Xylulose 5-phosphate <=> D-Fructose 6-phosphate + D-Glyceraldehyde 3-phosphate. Reaction R01067 (tkt), as in step 1 of module M00007.
9) D-Fructose 6-phosphate <=> alpha-D-Glucose 6-phosphate. alpha-D-Glucose 6-phosphate <=> D-Fructose 6-phosphate (R13199, EC 5.3.1.9). Catalysed by glucose-6-phosphate isomerase: pgi (GAU_1106).
10) alpha-D-Glucose 6-phosphate <=> beta-D-Glucose 6-phosphate (R02739, EC 5.3.1.9). Catalysed by glucose-6-phosphate isomerase: pgi.

Formaldehyde assimilation, ribulose monophosphate pathway (module M00345, partly present)
1) D-Ribulose 5-phosphate + Formaldehyde <=> D-arabino-Hex-3-ulose 6-phosphate. Reaction R05338. No gene is listed for this step.
2) D-arabino-Hex-3-ulose 6-phosphate <=> D-Fructose 6-phosphate. Reaction R05339. No gene is listed for this step.
3) D-Fructose 6-phosphate => D-Fructose 1,6-bisphosphate. ATP + D-Fructose 6-phosphate <=> ADP + D-Fructose 1,6-bisphosphate (R00756, EC 2.7.1.11). Catalysed by ATP-dependent phosphofructokinase / diphosphate-dependent phosphofructokinase: GAU_2768.
4) D-Fructose 1,6-bisphosphate <=> D-Glyceraldehyde 3-phosphate. D-Fructose 1,6-bisphosphate <=> Glycerone phosphate + D-Glyceraldehyde 3-phosphate (R01068, EC 4.1.2.13). Catalysed by fructose-bisphosphate aldolase, class II: GAU_1107.

Further reactions
  D-Ribose 5-phosphate <=> 5-Phospho-alpha-D-ribose 1-diphosphate. ATP + D-Ribose 5-phosphate <=> AMP + 5-Phospho-alpha-D-ribose 1-diphosphate (R01049, EC 2.7.6.1). Catalysed by ribose-phosphate pyrophosphokinase: prs (GAU_1219).
  D-Fructose 6-phosphate <=> D-Fructose 1,6-bisphosphate. Diphosphate + D-Fructose 6-phosphate <=> Orthophosphate + D-Fructose 1,6-bisphosphate (R00764, EC 2.7.1.90). Catalysed by ATP-dependent phosphofructokinase / diphosphate-dependent phosphofructokinase: GAU_2768.
  D-Fructose 1,6-bisphosphate => D-Fructose 6-phosphate. D-Fructose 1,6-bisphosphate + H2O <=> D-Fructose 6-phosphate + Orthophosphate (R00762, EC 3.1.3.11). Catalysed by fructose-1,6-bisphosphatase I: fbp (GAU_1456).
  alpha-D-Glucose 6-phosphate <=> beta-D-Fructose 6-phosphate (R02740, EC 5.3.1.9). Catalysed by glucose-6-phosphate isomerase: pgi.
  D-Glycerate => 2-Phospho-D-glycerate. D-Glycerate + ATP <=> 2-Phospho-D-glycerate + ADP (R08572, EC 2.7.1.165). Catalysed by glycerate 2-kinase: GAU_2625.
  alpha-D-Ribose 1-phosphate <=> D-Ribose 5-phosphate (R01057, EC 5.4.2.2, 5.4.2.7). Catalysed by phosphoglucomutase: pgm (GAU_2920); phosphopentomutase: deoB (GAU_1450); phosphomannomutase / phosphoglucomutase: manB (GAU_1648).
  2-Deoxy-D-ribose 1-phosphate <=> 2-Deoxy-D-ribose 5-phosphate (R02749, EC 5.4.2.7). Catalysed by phosphopentomutase: deoB.
  2-Deoxy-D-ribose 5-phosphate <=> D-Glyceraldehyde 3-phosphate. 2-Deoxy-D-ribose 5-phosphate <=> D-Glyceraldehyde 3-phosphate + Acetaldehyde (R01066, EC 4.1.2.4). Catalysed by deoxyribose-phosphate aldolase: deoC (GAU_2062).

Modules complete in this genome
  PRPP biosynthesis, ribose-5P => PRPP (M00005)
  Pentose phosphate pathway, non-oxidative phase, fructose-6P => ribose-5P (M00007)
